# Multi-process regulation > Programmed Cell Death (PCD) system > vacuole-mediated cell death > metacaspase-like regulator (MCP2)

Organism: Utricularia gibba
Source: MapMan bin assignment (PLAZA 5.0)

Genes assigned to this bin (2):
- unitig_32.g11073
- unitig_748.g7853

Identifier: 27.2.4.3
Parent bin: Multi-process regulation > Programmed Cell Death (PCD) system > vacuole-mediated cell death
